(R)-mevalonate biosynthesis in Astatotilapia calliptera

Class: Metabolic intermediate biosynthesis. Proteins placed by automatic annotation (unreviewed entries).

Sub-pathway: (R)-mevalonate from acetyl-CoA
Step 2 of 3: hydroxymethylglutaryl-CoA synthase (EC 2.3.3.10). Genes: HMGCS1 (A0A3P8QGB9)
  acetoacetyl-CoA + acetyl-CoA + H2O = (3S)-3-hydroxy-3-methylglutaryl-CoA + CoA + H(+) [RHEA:10188]
Step 3 of 3: hydroxymethylglutaryl-CoA reductase (NADPH) (EC 1.1.1.34). Genes: ENSACLG00000017730.2 (A0A3P8Q9Y4), ENSACLG00000025791.2 (A0A3P8R883)
  (R)-mevalonate + 2 NADP(+) + CoA = (3S)-3-hydroxy-3-methylglutaryl-CoA + 2 NADPH + 2 H(+) [RHEA:15989]
